# Pacs2
Organism: Mus musculus (translated from human by orthology)
Evidence: text mining, prediction, high-throughput screens or automatic expansion of pathway diagrams; not curated as such by hand
Identifier: Q3V3Q7
Protein name: Phosphofurin acidic cluster sorting protein 2

Text-mined or predicted regulation:
1. Phosphorylation at Ser408 by Rps6kb1 [Sparser; PMID 19481529]; Ins1 [Sparser; PMID 30415949]; Ins2 [Sparser; PMID 30415949]; Pten [Sparser; PMID 19505291]